Protein biosynthesis > translation initiation > Pre-Initiation Complex (PIC) module > eIF1 PIC assembly factor activity > assembly factor (eIF1A)
Cucumis sativus, MapMan bin assignment (MapMan store resource 536)

Identifier: 17.3.1.1.2
Parent bin: Protein biosynthesis > translation initiation > Pre-Initiation Complex (PIC) module > eIF1 PIC assembly factor activity

Genes assigned to this bin (2):
- csav3_7g003030
- csav3_2g015740
